A KEGG organism pathway
Organism: Staphylococcus nepalensis (Prokaryotes > Bacteria > Bacilli > Staphylococcus)
Genes are placed on KEGG's reference pathway by orthology. The organism may not use every step.

[Reaction sequence 1 (genes listed for only part of it)]
Step 1: L-Histidine => Urocanate. L-Histidine <=> Urocanate + Ammonia (R01168, EC 4.3.1.3). Catalysed by histidine ammonia-lyase: BJD96_00040.
Step 2: Urocanate => 4-Imidazolone-5-propanoate. 4-Imidazolone-5-propanoate <=> Urocanate + H2O (R02914, EC 4.2.1.49). Catalysed by urocanate hydratase: BJD96_03195.
Step 3: 4-Imidazolone-5-propanoate => N-Formimino-L-glutamate. 4-Imidazolone-5-propanoate + H2O <=> N-Formimino-L-glutamate (R02288, EC 3.5.2.7). Catalysed by imidazolonepropionase: BJD96_03200.
Step 4: N-Formimino-L-glutamate => N-Formyl-L-glutamate. Reaction R02286. No gene is listed for this step.
Step 5: N-Formyl-L-glutamate => L-Glutamate. Reaction R00525. No gene is listed for this step.
Alternative to steps 4-5: N-Formimino-L-glutamate => L-Glutamate. N-Formimino-L-glutamate + H2O <=> L-Glutamate + Formamide (R02285, EC 3.5.3.8). Catalysed by formiminoglutamase: BJD96_03180.

[Reaction sequence 2 (genes listed for only part of it)]
Step 1: 5-Phospho-alpha-D-ribose 1-diphosphate <=> 1-(5-Phospho-D-ribosyl)-ATP. 1-(5-Phospho-D-ribosyl)-ATP + Diphosphate <=> ATP + 5-Phospho-alpha-D-ribose 1-diphosphate (R01071, EC 2.4.2.17). Catalysed by ATP phosphoribosyltransferase: BJD96_02520.
Step 2: 1-(5-Phospho-D-ribosyl)-ATP => Phosphoribosyl-AMP. 1-(5-Phospho-D-ribosyl)-ATP + H2O <=> Phosphoribosyl-AMP + Diphosphate (R04035, EC 3.6.1.31). Catalysed by phosphoribosyl-AMP cyclohydrolase / phosphoribosyl-ATP pyrophosphohydrolase: BJD96_02485.
Step 3: Phosphoribosyl-AMP => 5-(5-Phospho-D-ribosylaminoformimino)-1-(5-phosphoribosyl)-imidazole-4-carboxamide. Phosphoribosyl-AMP + H2O <=> 5-(5-Phospho-D-ribosylaminoformimino)-1-(5-phosphoribosyl)-imidazole-4-carboxamide (R04037, EC 3.5.4.19). Catalysed by phosphoribosyl-AMP cyclohydrolase / phosphoribosyl-ATP pyrophosphohydrolase: BJD96_02485.
Step 4: 5-(5-Phospho-D-ribosylaminoformimino)-1-(5-phosphoribosyl)-imidazole-4-carboxamide <=> N-(5'-Phospho-D-1'-ribulosylformimino)-5-amino-1-(5''-phospho-D-ribosyl)-4-imidazolecarboxamide (R04640, EC 5.3.1.16). Catalysed by phosphoribosylformimino-5-aminoimidazole carboxamide ribotide isomerase: BJD96_02495.
Step 5: N-(5'-Phospho-D-1'-ribulosylformimino)-5-amino-1-(5''-phospho-D-ribosyl)-4-imidazolecarboxamide => D-erythro-1-(Imidazol-4-yl)glycerol 3-phosphate. N-(5'-Phospho-D-1'-ribulosylformimino)-5-amino-1-(5''-phospho-D-ribosyl)-4-imidazolecarboxamide + L-Glutamine <=> D-erythro-1-(Imidazol-4-yl)glycerol 3-phosphate + 1-(5'-Phosphoribosyl)-5-amino-4-imidazolecarboxamide + L-Glutamate (R04558, EC 4.3.2.10). Catalysed by imidazole glycerol-phosphate synthase subunit HisF: BJD96_02490; imidazole glycerol-phosphate synthase subunit HisH: BJD96_02500.
Step 6: D-erythro-1-(Imidazol-4-yl)glycerol 3-phosphate => 3-(Imidazol-4-yl)-2-oxopropyl phosphate. D-erythro-1-(Imidazol-4-yl)glycerol 3-phosphate <=> 3-(Imidazol-4-yl)-2-oxopropyl phosphate + H2O (R03457, EC 4.2.1.19). Catalysed by imidazoleglycerol-phosphate dehydratase: BJD96_02505.
Step 7: 3-(Imidazol-4-yl)-2-oxopropyl phosphate <=> L-Histidinol phosphate. L-Histidinol phosphate + 2-Oxoglutarate <=> 3-(Imidazol-4-yl)-2-oxopropyl phosphate + L-Glutamate (R03243, EC 2.6.1.9). Catalysed by histidinol-phosphate aminotransferase: BJD96_02510, BJD96_11250.
Step 8: L-Histidinol phosphate => L-Histidinol. Reaction R03013. No gene is listed for this step.
Step 9: L-Histidinol => L-Histidinal. L-Histidinol + NAD+ <=> L-Histidinal + NADH + H+ (R03012, EC 1.1.1.23). Catalysed by histidinol dehydrogenase: BJD96_02515.
Step 10: L-Histidinal => L-Histidine. L-Histidinal + H2O + NAD+ <=> L-Histidine + NADH + H+ (R01163, EC 1.1.1.23). Catalysed by histidinol dehydrogenase: BJD96_02515.

[Further reactions]
Imidazole-4-acetaldehyde => Imidazole-4-acetate. Imidazole-4-acetaldehyde + NAD+ + H2O <=> Imidazole-4-acetate + NADH + H+ (R04065, EC 1.2.1.3). Catalysed by aldehyde dehydrogenase (NAD+): BJD96_00475, BJD96_04190, BJD96_07405, BJD96_13970.

Name of this pathway: Histidine metabolism - Staphylococcus nepalensis
KEGG pathway snl00340
Class: Metabolism > Amino acid metabolism

[Modules complete in this genome]
Histidine degradation, histidine => N-formiminoglutamate => glutamate (M00045)
